Organism: Fusobacterium animalis 11_3_2. Proteins placed by automatic annotation (unreviewed entries).

Sub-pathway: 5-aminolevulinate from L-glutamyl-tRNA(Glu)
Step 1 of 2: glutamyl-tRNA reductase (EC 1.2.1.70). Genes: hemA (HMPREF0401_00398, F7KXS7)
  (S)-4-amino-5-oxopentanoate + tRNA(Glu) + NADP(+) = L-glutamyl-tRNA(Glu) + NADPH + H(+) [RHEA:12344]
Step 2 of 2: glutamate-1-semialdehyde 2,1-aminomutase (EC 5.4.3.8). Genes: hemL (HMPREF0401_00110, F7KWY9)
  (S)-4-amino-5-oxopentanoate = 5-aminolevulinate [RHEA:14265]

Sub-pathway: coproporphyrinogen-III from 5-aminolevulinate
Step 1 of 4: porphobilinogen synthase (EC 4.2.1.24). Genes: HMPREF0401_01577 (F7L156)
  2 5-aminolevulinate = porphobilinogen + 2 H2O + H(+) [RHEA:24064]

Pathway: protoporphyrin-IX biosynthesis (porphyrin-containing compound metabolism) in Fusobacterium animalis 11_3_2.
